eumelanin biosynthesis

Organism: Eutrema salsugineum
Source: EsalsugineumCyc enzyme list, placed on PMN pathways by enzyme name (computationally predicted pathway/genome database)

Reaction steps:
1. L-dopachrome => 5,6-dihydroxyindole-2-carboxylate (EC 5.3.3.12; DOPACHROME-DELTA-ISOMERASE-RXN)
   enzyme: L-dopachrome tautomerase, encoded by THHALV10015051M.G, THHALV10015052M.G, THHALV10010841M.G
2. 5,6-dihydroxyindole-2-carboxylate + dioxygen + a reduced two electron carrier => indole-5,6-quinone-2-carboxylate + 2 H2O + an oxidized electron carrier (RXN-11406)
   no enzyme is linked to this step in the database
3. H+ + L-dopachrome => 5,6-dihydroxyindole + CO2 (RXN-11403; spontaneous)
4. 5,6-dihydroxyindole + dioxygen + a reduced two electron carrier => indole-5,6-quinone + 2 H2O + an oxidized electron carrier (RXN-11404)
   no enzyme is linked to this step in the database
5. indole-5,6-quinone + indole-5,6-quinone-2-carboxylate + 5,6-dihydroxyindole-2-carboxylate + 5,6-dihydroxyindole => melanochrome (RXN-11408)
   no enzyme is linked to this step in the database
   follows step 2
6. n melanochrome => eumelanin (RXN-11444)
   no enzyme is linked to this step in the database

Genes (3): THHALV10015051M.G, THHALV10015052M.G, THHALV10010841M.G

Identifier: PWY-6498
Synonyms: melanochrome biosynthesis; melanogenesis
Pathway class: Other Biosynthesis
Evidence in the reference record: computational

Summary (from the reference record of this pathway):
Summary from MetaCyc:

Eumelanin is a common type of melanin pigment, which is found in hair and skin. There are two types of eumelanin, black and brown, which differ by their pattern of polymer bonds. A small amount of black eumelanin in the absence of other pigments causes grey hair, while a small amount of brown eumelanin in the absence of other pigments causes yellow (blond) color hair.

Spectroscopic studies of the biosynthesis of eumelanin showed that it takes place in three chromophoric phases. The first phase corresponds to the formation of the red pigment L-dopachrome (λmax 475 nm) (see L-dopa and L-dopachrome biosynthesis). The second phase corresponds to a purple intermediate, which was designated melanochrome, with a broad absorption maximum at 540 nm, and the third phase is characterized by a general absorption due to eumelanin.

The oxidation of L-dopachrome to melanochrome occurs spontaneously in vitro but has been shown to be under enzymatic control in vivo. L-dopachrome is converted into two compounds - a spontaneous decarboxylation to 5,6-dihydroxyindole, and an enzymatic tautomerization to 5,6-dihydroxyindole-2-carboxylate [PMID 4031539]. Both of these products are then oxidized to quinones, which are polymerized to form melanochrome and eventually eumelanin.

In vertebrates, the pathway involves the activities of three related proteins, all members of the tyrosinase gene family: tyrosinase (HS01248), tyrosinase-related protein 1 (G-11989) and tyrosinase-related protein 2 (G-11991).

The enzymatic activities of tyrosinase and tyrosinase-related protein 2 (L-dopachrome tautomerase) are well established. Tyrosinase is the initial, rate-limiting enzyme of melanogenesis, catalyzing the first two steps from L-tyrosine via L-dopa to dopaquinone, which goes through a series of spontaneous reactions yielding L-dopachrome (see L-dopa and L-dopachrome biosynthesis). Subsequently, the G-11991-encoded L-dopachrome tautomerase converts L-dopachrome into 5,6-dihydroxyindole-2-carboxylate (DHICA).

The role of the third family member, G-11989, is less clear. Despite its structural similarity to Tyr and Dct, the enzymatic function of Tyrp1 is controversial and might be species-specific [PMID 11775055]. A MONOMER-15620 (DHICA oxidase) activity has been demonstrated for the murine G-11989 protein [PMID 8027058, 7813420, 7855068], but in humans HS01248 and not TYRP1 performs this function [PMID 9758418, 11171088]. As Tyr and Tyrp1 are part of the ‘melanogenic complex’ and are known to form heterodimers, it is possible that the main function of human Tyrp1 is to stabilize tyrosinase [PMID 7787879, 9822646, 18042623].

The two products of L-dopachrome oxidation, indole-5,6-quinone and indole-5,6-quinone-2-carboxylate, polymerize to form a mixture of different dimers and trimers, known under the name melanochrome. The polymerization can be induced by the presence of certain metal ions such as Ni2+ or Zn2+, but could also be catalyzed enzymatically by tyrosinase or by peroxidases. Different routes were shown to result in the formation of different compounds. For example, studies using 5,6-dihydroxyindole as substrate found that the predominant product was the 2-2'-linked dimer 2-(5,6-dihydroxy-1H-indol-2-yl)-1H-indole-5,6-diol when metal ions were added, but the 2-4'-linked dimer 2-(5,6-dihydroxy-1H-indol-4-yl)-1H-indole-5,6-diol when tyrosinase was added. When peroxidase was added to the reaction, the 2-4'-linked dimer was still formed, but a third product, the 2-7'-linked dimer 2-(5,6-dihydroxy-1H-indol-7-yl)-1H-indole-5,6-diol was also present. Similarly, when indole-5,6-quinone-2-carboxylate was used as substrate, the predominant product was the 4-4'-linked dimer 4-(2-carboxylato-5,6-dihydroxy-1H-indol-4-yl)-5,6-dihydroxy-1H-indole-2-carboxylate when metal ions were added, but the 4-7'-linked dimer 7-(2-carboxylato-5,6-dihydroxy-1H-indol-4-yl)-5,6-dihydroxy-1H-indole-2-carboxylate when tyrosinase was added.

Defects in TYR result in various forms of albinism. Mutations in TYRP1 in mice result in brown fur, but mutations in the human gene result in a form of oculocutaneous albinism (OCA3).
